Organism: Rattus norvegicus (translated from human by orthology)
Evidence: text mining, prediction, high-throughput screens or automatic expansion of pathway diagrams; not curated as such by hand

Text-mined or predicted regulation:
1. Phosphorylation at Ser483 by Fpr2 [Sparser; PMID 32471307]
2. Phosphorylation at Thr539 by [this gene product] [REACH; PMID 29497043]

Target: Mark2
Identifier: O08679
Protein name: Serine/threonine-protein kinase MARK2